Organism: Curtobacterium flaccumfaciens pv. flaccumfaciens BRIP 70614, genome GCF_017909455.1 (Actinomycetota); 7 of 16 orthologous groups of one pathway present.

- RpoA, DNA-directed RNA polymerase, alpha subunit/40 kD subunit (COG0202): JG550_RS16460 (WP_209129706.1, 331 aa)
- RpoB, DNA-directed RNA polymerase, beta subunit/140 kD subunit (COG0085): JG550_RS16715 (WP_111023275.1, 1162 aa)
- RpoC, DNA-directed RNA polymerase, beta' subunit/160 kD subunit (COG0086): JG550_RS16710 (WP_209129685.1, 1293 aa)
- RpoD, DNA-directed RNA polymerase, sigma subunit (sigma70/sigma32) (COG0568): JG550_RS00905 (WP_035809350.1, 352 aa), JG550_RS08480 (WP_027465462.1, 419 aa)
- RpoE, DNA-directed RNA polymerase specialized sigma subunit, sigma24 family (COG1595): JG550_RS00720 (WP_260688267.1, 169 aa), JG550_RS01885 (WP_017886488.1, 179 aa), JG550_RS06090 (WP_209130508.1, 179 aa), JG550_RS07930 (WP_209130862.1, 165 aa), JG550_RS08805 (WP_209132226.1, 181 aa), JG550_RS10710 (WP_217499889.1, 265 aa), JG550_RS13010 (WP_027466268.1, 184 aa), JG550_RS15835 (WP_027466633.1, 199 aa)
- RpoZ, DNA-directed RNA polymerase, subunit K/omega (COG1758): JG550_RS10040 (WP_017887186.1, 87 aa)
- FliA, DNA-directed RNA polymerase specialized sigma subunit (COG1191): JG550_RS08660 (WP_111030012.1, 271 aa)
Not found in this genome: RpoE (COG3343), RpoEps (COG5503), RpoF (COG1460), RpoN (COG1508), RPB5 (COG2012), RPB7 (COG1095), RPB9 (COG1594), RPB11 (COG1761), RPC10 (COG1996)

Pathway or system: RNA polymerase.
